Organism: Methylocucumis oryzae. Proteins placed by automatic annotation (unreviewed entries).

Sub-pathway: acetyl-CoA from acetate
Step 1 of 2: acetate kinase (EC 2.7.2.1). Genes: ackA (VZ94_08930, A0A0F3IMM6)
  acetate + ATP = acetyl phosphate + ADP [RHEA:11352]

Pathway: acetyl-CoA biosynthesis (metabolic intermediate biosynthesis) in Methylocucumis oryzae.
